Fatty acid beta-oxidation in Monosporascus ibericus

Class: Lipid metabolism. Proteins placed by automatic annotation (unreviewed entries).

Member: enoyl-CoA hydratase 2 (EC 4.2.1.119); (3R)-hydroxyacyl-CoA dehydrogenase (EC 1.1.1.n12). Genes: DL764_000776 (A0A4Q4TUQ1)
  a (3R)-3-hydroxyacyl-CoA = a (2E)-enoyl-CoA + H2O [RHEA:26526]
  a (3R)-3-hydroxyacyl-CoA + NAD(+) = a 3-oxoacyl-CoA + NADH + H(+) [RHEA:32711]
Other members. Genes: DL764_002343 (A0A4Q4TNC5)
